Fatty acids biosynthesis in Rhodopseudomonas palustris CGA009

Genome GCF_000195775.2 (Alphaproteobacteria); 15 of 15 orthologous groups present.

- AccA, Acetyl-CoA carboxylase alpha subunit (COG0825; EC 6.4.1.2): TX73_RS02635 (WP_011156076.1, 320 aa)
- AccB, Biotin carboxyl carrier protein (COG0511): TX73_RS12600 (WP_011157986.1, 164 aa)
- AccC, Biotin carboxylase (COG0439; EC 6.3.4.14): TX73_RS12595 (WP_011157985.1, 450 aa)
- AccD, Acetyl-CoA carboxylase beta subunit (COG0777; EC 6.4.1.2): TX73_RS00370 (WP_011155642.1, 327 aa)
- FabD, Malonyl CoA-acyl carrier protein transacylase (COG0331; EC 2.3.1.39): TX73_RS15905 (WP_011158620.1, 319 aa)
- FabH, 3-oxoacyl-[acyl-carrier-protein] synthase III (COG0332; EC 2.3.1.41;EC 2.3.1.180): TX73_RS06660 (WP_011156862.1, 371 aa), TX73_RS14200 (WP_011158292.1, 325 aa)
- FabG, 3-oxoacyl-[acyl-carrier-protein] reductase (COG1028; EC 1.1.1.100): TX73_RS00125 (WP_011155595.1, 291 aa), TX73_RS00560 (WP_267793669.1, 295 aa), TX73_RS00965 (WP_011155754.1, 248 aa), TX73_RS02070 (WP_011155966.1, 278 aa), TX73_RS02485 (WP_011156047.1, 260 aa), TX73_RS02755 (WP_011156100.1, 241 aa), TX73_RS03390 (WP_011156221.1, 255 aa), TX73_RS04045 (WP_011156351.1, 280 aa), TX73_RS04610 (WP_011156430.1, 258 aa), TX73_RS04615 (WP_011156431.1, 244 aa), TX73_RS05705 (WP_011156674.1, 262 aa), TX73_RS06140 (WP_011156759.1, 258 aa), TX73_RS06655 (WP_011156861.1, 283 aa), TX73_RS08145 (WP_011157145.1, 266 aa), TX73_RS08650 (WP_011157240.1, 260 aa), TX73_RS08655 (WP_011157241.1, 253 aa), TX73_RS08775 (WP_012495272.1, 252 aa), TX73_RS09035 (WP_011157263.1, 259 aa), TX73_RS09070 (WP_011157270.1, 290 aa), TX73_RS09130 (WP_011157281.1, 304 aa), TX73_RS09530 (WP_011157359.1, 246 aa), TX73_RS11140 (WP_011157715.1, 249 aa), TX73_RS11280 (WP_011157741.1, 305 aa), TX73_RS11910 (WP_011157856.1, 255 aa), TX73_RS12495 (WP_011157968.1, 253 aa), TX73_RS15900 (WP_011158619.1, 245 aa), TX73_RS15995 (WP_011158637.1, 247 aa), TX73_RS16505 (WP_011158736.1, 292 aa), TX73_RS16675 (WP_011158769.1, 264 aa), TX73_RS16985 (WP_011158827.1, 255 aa), TX73_RS16995 (WP_011158829.1, 261 aa), TX73_RS17080 (WP_011158846.1, 275 aa), TX73_RS17465 (WP_011158919.1, 234 aa), TX73_RS17975 (WP_011159014.1, 244 aa), TX73_RS17980 (WP_011159015.1, 249 aa), TX73_RS18410 (WP_011159092.1, 272 aa), TX73_RS18820 (WP_011159170.1, 257 aa), TX73_RS20990 (WP_011159586.1, 238 aa), TX73_RS21805 (WP_011159741.1, 262 aa), TX73_RS23395 (WP_011160038.1, 267 aa), TX73_RS23875 (WP_011160128.1, 243 aa), TX73_RS24060 (WP_042441335.1, 273 aa), TX73_RS24180 (WP_011160189.1, 248 aa), TX73_RS24875 (WP_011160318.1, 268 aa)
- FabA, 3-hydroxymyristoyl/3-hydroxydecanoyl-[acyl carrier protein] dehydratase (COG0764; EC 4.2.1.59): TX73_RS02210 (WP_011155993.1, 175 aa), TX73_RS10415 (WP_011157576.1, 156 aa), TX73_RS15090 (WP_011158461.1, 151 aa)
- FabI, Enoyl-[acyl-carrier-protein] reductase (COG0623; EC 1.3.1.9): TX73_RS02220 (WP_011155995.1, 269 aa), TX73_RS06160 (WP_011156763.1, 273 aa), TX73_RS23730 (WP_011160100.1, 253 aa)
- FabB, 3-oxoacyl-[acyl-carrier-protein] synthase (COG0304; EC 2.3.1.41): TX73_RS02215 (WP_011155994.1, 408 aa), TX73_RS10405 (WP_011157574.1, 426 aa), TX73_RS10410 (WP_011157575.1, 402 aa), TX73_RS15890 (WP_011158618.1, 421 aa)
- PaaJ, Acetyl-CoA acetyltransferase (COG0183; EC 2.3.1.9): TX73_RS02660 (WP_011156081.1, 402 aa), TX73_RS02750 (WP_011156099.1, 392 aa), TX73_RS04215 (WP_011156384.1, 402 aa), TX73_RS08765 (WP_011157430.1, 391 aa), TX73_RS09030 (WP_011157262.1, 504 aa), TX73_RS09135 (WP_011157282.1, 379 aa), TX73_RS11915 (WP_011157857.1, 395 aa), TX73_RS16520 (WP_011158739.1, 382 aa), TX73_RS17065 (WP_011158843.1, 394 aa), TX73_RS17920 (WP_042441195.1, 378 aa), TX73_RS17940 (WP_011159007.1, 389 aa), TX73_RS19245 (WP_011159253.1, 395 aa), TX73_RS22530 (WP_011159880.1, 417 aa)
- FadB, 3-hydroxyacyl-CoA dehydrogenase (COG1250; EC 1.1.1.35): TX73_RS04220 (WP_011156385.1, 738 aa), TX73_RS19255 (WP_011159255.1, 699 aa), TX73_RS24670 (WP_011160280.1, 293 aa)
- CaiD, Enoyl-CoA hydratase/carnithine racemase (COG1024; EC 4.2.1.17;EC 4.2.1.149): TX73_RS01990 (WP_011155951.1, 266 aa), TX73_RS02165 (WP_011155984.1, 270 aa), TX73_RS02395 (WP_011156030.1, 301 aa), TX73_RS02500 (WP_011156050.1, 268 aa), TX73_RS02510 (WP_011156052.1, 262 aa), TX73_RS03370 (WP_011156217.1, 258 aa), TX73_RS03500 (WP_011156243.1, 564 aa), TX73_RS04220 (WP_011156385.1, 738 aa), TX73_RS04930 (WP_041809473.1, 253 aa), TX73_RS06355 (WP_011156802.1, 282 aa), TX73_RS07240 (WP_011156974.1, 263 aa), TX73_RS08780 (WP_011157433.1, 268 aa), TX73_RS08810 (WP_011157439.1, 260 aa), TX73_RS09040 (WP_011157264.1, 266 aa), TX73_RS09055 (WP_011157267.1, 259 aa), TX73_RS09075 (WP_011157271.1, 270 aa), TX73_RS09185 (WP_085977331.1, 258 aa), TX73_RS09315 (WP_011157317.1, 259 aa), TX73_RS11065 (WP_011157700.1, 259 aa), TX73_RS11975 (WP_011157869.1, 261 aa), TX73_RS14325 (WP_011158316.1, 275 aa), TX73_RS17085 (WP_267793666.1, 254 aa), TX73_RS17810 (WP_042441193.1, 296 aa), TX73_RS17840 (WP_011158989.1, 357 aa), TX73_RS17875 (WP_011158995.1, 256 aa), TX73_RS19255 (WP_011159255.1, 699 aa), TX73_RS19650 (WP_011159333.1, 250 aa), TX73_RS22390 (WP_011159855.1, 271 aa), TX73_RS22490 (WP_011159873.1, 263 aa)
- CaiA, Acyl-CoA dehydrogenase (COG1960; EC 1.3.99.-): TX73_RS02490 (WP_011156048.1, 354 aa), TX73_RS02495 (WP_011156049.1, 386 aa), TX73_RS03050 (WP_011156157.1, 555 aa), TX73_RS03380 (WP_011156219.1, 383 aa), TX73_RS03825 (WP_011156307.1, 369 aa), TX73_RS04025 (WP_011156347.1, 421 aa), TX73_RS04210 (WP_011156383.1, 596 aa), TX73_RS04935 (WP_011156493.1, 593 aa), TX73_RS05120 (WP_011156528.1, 381 aa), TX73_RS05625 (WP_011156658.1, 404 aa), TX73_RS06345 (WP_011156800.1, 398 aa), TX73_RS06350 (WP_011156801.1, 378 aa), TX73_RS08280 (WP_011157171.1, 390 aa), TX73_RS08290 (WP_011157173.1, 390 aa), TX73_RS08745 (WP_011157426.1, 595 aa), TX73_RS08790 (WP_011157435.1, 375 aa), TX73_RS08795 (WP_011157436.1, 415 aa), TX73_RS08800 (WP_011157437.1, 414 aa), TX73_RS09060 (WP_042440934.1, 424 aa), TX73_RS11025 (WP_011157692.1, 379 aa), TX73_RS11030 (WP_011157693.1, 384 aa), TX73_RS11920 (WP_011157858.1, 375 aa), TX73_RS16110 (WP_012496550.1, 549 aa), TX73_RS17005 (WP_011158831.1, 410 aa), TX73_RS17845 (WP_174270125.1, 382 aa), TX73_RS19235 (WP_011159251.1, 380 aa), TX73_RS19240 (WP_011159252.1, 396 aa), TX73_RS20735 (WP_012497337.1, 423 aa), TX73_RS23655 (WP_011160085.1, 388 aa), TX73_RS23885 (WP_011160130.1, 409 aa), TX73_RS24935 (WP_011160330.1, 379 aa), TX73_RS24940 (WP_011160331.1, 394 aa)
- AcpP, Acyl carrier protein (COG0236): TX73_RS10420 (WP_011157577.1, 93 aa), TX73_RS15895 (WP_002716125.1, 79 aa), TX73_RS23890 (WP_011160131.1, 90 aa)
